Organism: Photobacterium andalusiense. Proteins placed by automatic annotation (unreviewed entries).

Sub-pathway: (R)-pantoate from 3-methyl-2-oxobutanoate
Step 1 of 2: 3-methyl-2-oxobutanoate hydroxymethyltransferase (EC 2.1.2.11). Genes: panB (PAND9192_02687, A0A1Y6MMK8)
  (6R)-5,10-methylene-5,6,7,8-tetrahydrofolate + 3-methyl-2-oxobutanoate + H2O = 2-dehydropantoate + (6S)-5,6,7,8-tetrahydrofolate [RHEA:11824]
Step 2 of 2: 2-dehydropantoate 2-reductase (EC 1.1.1.169). Genes: panE (PAND9192_00025, A0A1Y6M4W7)
  (R)-pantoate + NADP(+) = 2-dehydropantoate + NADPH + H(+) [RHEA:16233]

Sub-pathway: (R)-pantothenate from (R)-pantoate and beta-alanine
Step 1 of 1: pantoate--beta-alanine ligase (AMP-forming) (EC 6.3.2.1). Genes: panC (PAND9192_02688, A0A1Y6MIT1)
  (R)-pantoate + beta-alanine + ATP = (R)-pantothenate + AMP + diphosphate + H(+) [RHEA:10912]

Pathway: (R)-pantothenate biosynthesis (cofactor biosynthesis) in Photobacterium andalusiense.
